# Base excision repair - Bacteroides intestinalis
KEGG pathway bis03410
Organism: Bacteroides intestinalis (Prokaryotes > Bacteria > Bacteroidota > Bacteroides)
Derived from the reference map by orthology, which does not show that the pathway is active here.
Class: Genetic Information Processing > Replication and repair

Genes
nth (DXK01_020905): endonuclease III [K10773; EC 3.2.2.-, 4.2.99.18]
DXK01_021595: uracil-DNA glycosylase [K03648; EC 3.2.2.27]
DXK01_000080: uracil-DNA glycosylase [K03648; EC 3.2.2.27]
mutY (DXK01_019900): A/G-specific adenine glycosylase [K03575; EC 3.2.2.31]
DXK01_013970: endonuclease VIII [K10563; EC 3.2.2.23, 4.2.99.18]
DXK01_016480: DNA-3-methyladenine glycosylase I [K01246; EC 3.2.2.20]
xth (DXK01_017820): exodeoxyribonuclease III [K01142; EC 3.1.11.2]
DXK01_011970: deoxyribonuclease IV [K01151; EC 3.1.21.2]
polA (DXK01_004295): DNA polymerase I [K02335; EC 2.7.7.7]
recJ (DXK01_000805): single-stranded-DNA-specific exonuclease RecJ [K07462; EC 3.1.-.-]
ligA (DXK01_015825): NAD-dependent DNA ligase LigA [K01972; EC 6.5.1.2]
